One subsystem of EMBL GEMs Xanthobacter autotrophicus Py2, a genome-scale metabolic model of Xanthobacter autotrophicus Py2: 13 reactions and 19 genes.
The model file names no subsystems; reactions are grouped by the subsystem or pathway that their identifiers have in BiGG, VMH, KEGG or MetaCyc, so a group may be only a fragment of its pathway.

reaction | equation | compartment | EC | gene rule | PMID
Aspartate kinase | L-Aspartate + ATP ⇌ 4-Phospho-L-aspartate + ADP | cytosol | 2.7.2.4 | WP_012114646.1 | -
Aspartate-semialdehyde dehydrogenase | L-Aspartate 4-semialdehyde + NADP+ + Phosphate ⇌ 4-Phospho-L-aspartate + H+ + NADPH | cytosol | 1.2.1.11 | WP_012114242.1 | -
L-allo-threonine dehydrogenase | L-Allo-threonine + NADP+ ⇌ L-2-Amino-3-oxobutanoate + H+ + NADPH | cytosol | 1.1.1.381 | WP_012113304.1 or WP_012114803.1 | -
Homoserine dehydrogenase (NADPH) | L-Homoserine + NADP+ ⇌ L-Aspartate 4-semialdehyde + H+ + NADPH | cytosol | 1.1.1.3 | WP_012115496.1 | -
Dihydrodipicolinate synthase | L-Aspartate 4-semialdehyde + Pyruvate → 2,3-Dihydrodipicolinate + H+ + 2 H2O | cytosol | - | WP_012113042.1 or WP_012114537.1 or WP_012115801.1 | -
Dihydrodipicolinate reductase (NADPH) | 2,3-Dihydrodipicolinate + H+ + NADPH → NADP+ + 2,3,4,5-Tetrahydrodipicolinate | cytosol | 1.3.1.26 | WP_041575055.1 | -
Tetrahydrodipicolinate succinylase | H2O + Succinyl-CoA + 2,3,4,5-Tetrahydrodipicolinate → CoA + N-Succinyl-2-L-amino-6-oxoheptanedioate | cytosol | 2.3.1.117 | WP_012114668.1 | -
Succinyldiaminopimelate transaminase | 2-Oxoglutarate + N-Succinyl-LL-2,6-diaminoheptanedioate ⇌ L-Glutamate + N-Succinyl-2-L-amino-6-oxoheptanedioate | cytosol | 2.6.1.17 | WP_012113238.1 or WP_012113865.1 or WP_012116528.1 | -
Homoserine kinase | ATP + L-Homoserine → ADP + H+ + O-Phospho-L-homoserine | cytosol | 2.7.1.39 | WP_012114376.1 | -
Threonine synthase | H2O + O-Phospho-L-homoserine → Phosphate + L-Threonine | cytosol | 4.2.3.1 | WP_012115499.1 | -
Succinyl-diaminopimelate desuccinylase | H2O + N-Succinyl-LL-2,6-diaminoheptanedioate → LL-2,6-Diaminoheptanedioate + Succinate | cytosol | 3.5.1.18 | WP_012115270.1 or WP_081437030.1 | -
Diaminopimelate epimerase | LL-2,6-Diaminoheptanedioate ⇌ Meso-2,6-Diaminoheptanedioate | cytosol | 5.1.1.7 | WP_041575065.1 | -
Diaminopimelate decarboxylase | Meso-2,6-Diaminoheptanedioate + H+ → CO2 + L-Lysine | cytosol | 4.1.1.20 | WP_012113763.1 | -

Genes: WP_012114242.1, WP_012114646.1, WP_012113304.1, WP_012114803.1, WP_012113763.1, WP_041575065.1, WP_041575055.1, WP_012113042.1, WP_012114537.1, WP_012115801.1, WP_012115496.1, WP_012114376.1, WP_012115270.1, WP_081437030.1, WP_012113238.1, WP_012113865.1, WP_012116528.1, WP_012114668.1, WP_012115499.1

Subsystem: Threonine and Lysine Metabolism